Organism: Gimesia panareensis. Proteins placed by automatic annotation (unreviewed entries).

Sub-pathway: ADP-L-glycero-beta-D-manno-heptose from D-glycero-beta-D-manno-heptose 7-phosphate
Step 3 of 4: D-glycero-beta-D-manno-heptose 1-phosphate adenylyltransferase (EC 2.7.7.70); D-glycero-beta-D-manno-heptose-7-phosphate kinase (EC 2.7.1.167). Genes: hldE (Enr10x_07260, A0A517Q1B5)
  D-glycero-beta-D-manno-heptose 1-phosphate + ATP + H(+) = ADP-D-glycero-beta-D-manno-heptose + diphosphate [RHEA:27465]
  D-glycero-beta-D-manno-heptose 7-phosphate + ATP = D-glycero-beta-D-manno-heptose 1,7-bisphosphate + ADP + H(+) [RHEA:27473]

Pathway: ADP-L-glycero-beta-D-manno-heptose biosynthesis (nucleotide-sugar biosynthesis) in Gimesia panareensis.
